Gut microbiome atlas model msp_0780: genome-scale metabolic model of unclassified Lachnoclostridium (metagenomic species pangenome msp_0780)
An automatically built model of a metagenomic species pangenome from the Human Gut Microbiome Atlas. It has no gene rules.

The model has 1370 reactions, 1390 metabolites and 0 genes. Metabolites by compartment: cytosol 1250, boundary 139, extracellularC 1.
The model file names no subsystems; reactions are grouped by the subsystem or pathway that their identifiers have in BiGG, VMH, KEGG or MetaCyc, so a group may be only a fragment of its pathway.

Subsystems (reactions, genes):
- Reactions with no subsystem: 371, 0
- Transport: 150, 0
- Exchange and demand reactions: 130, 0
- Purine metabolism: 57, 0
- Pyrimidine metabolism: 39, 0
- Porphyrin and chlorophyll metabolism: 30, 0
- Fatty acid biosynthesis: 29, 0
- Cysteine and methionine metabolism: 24, 0
- Arginine and proline metabolism: 18, 0
- Pentose phosphate pathway: 17, 0
- Starch and sucrose metabolism: 16, 0
- One carbon pool by folate: 16, 0
- Aminoacyl-tRNA biosynthesis: 16, 0
- Glycolysis / Gluconeogenesis: 15, 0
- Lysine biosynthesis: 15, 0
- Phenylalanine, tyrosine and tryptophan biosynthesis: 15, 0
- Alanine, aspartate and glutamate metabolism: 14, 0
- Glycine, serine and threonine metabolism: 14, 0
- Pentose and glucuronate interconversions: 13, 0
- Terpenoid backbone biosynthesis: 13, 0
- Amino sugar and nucleotide sugar metabolism: 12, 0
- Nicotinate and nicotinamide metabolism: 12, 0
- Pantothenate and CoA biosynthesis: 11, 0
- Fatty Acid Degradation: 11, 0
- Galactose metabolism: 11, 0
- Glyoxylate and dicarboxylate metabolism: 11, 0
- Thiamine metabolism: 11, 0
- Glycerolipid metabolism: 11, 0
- Drug metabolism - other enzymes: 11, 0
- Riboflavin metabolism: 10, 0
- Valine, leucine and isoleucine biosynthesis: 9, 0
- Propanoate metabolism: 9, 0
- Histidine metabolism: 9, 0
- Pyruvate metabolism: 8, 0
- Fructose and mannose metabolism: 8, 0
- Peptidoglycan biosynthesis: 8, 0
- Vitamin B6 metabolism: 7, 0
- Citrate cycle (TCA cycle): 7, 0
- Ubiquinone and other terpenoid-quinone biosynthesis: 7, 0
- Lipopolysaccharide biosynthesis: 7, 0
- Streptomycin biosynthesis: 6, 0
- Valine, leucine and isoleucine degradation: 6, 0
- Butanoate metabolism: 6, 0
- Selenocompound metabolism: 6, 0
- Phenylalanine metabolism: 5, 0
- Glycerophospholipid metabolism: 5, 0
- Ascorbate and aldarate metabolism: 5, 0
- Chloroalkane and chloroalkene degradation: 5, 0
- Sulfur metabolism: 4, 0
- Methane metabolism: 4, 0
- Folate biosynthesis: 4, 0
- Sphingolipid metabolism: 4, 0
- Primary bile acid biosynthesis: 4, 0
- Chlorocyclohexane and chlorobenzene degradation: 4, 0
- Benzoate degradation: 3, 0
- Nitrogen metabolism: 3, 0
- D-Glutamine and D-glutamate metabolism: 3, 0
- D-Alanine metabolism: 3, 0
- Lysine degradation: 3, 0
- Glutathione metabolism: 3, 0
- Phosphonate and phosphinate metabolism: 3, 0
- Carbon fixation in photosynthetic organisms: 3, 0
- D-Arginine and D-ornithine metabolism: 3, 0
- alpha-Linolenic acid metabolism: 3, 0
- Drug metabolism - cytochrome P450: 3, 0
- Taurine and hypotaurine metabolism: 2, 0
- Synthesis and degradation of ketone bodies: 2, 0
- Tryptophan metabolism: 2, 0
- beta-Alanine metabolism: 2, 0
- Biotin metabolism: 2, 0
- Inositol phosphate metabolism: 2, 0
- L-idonate degradation: 2, 0
- Cyanoamino acid metabolism: 2, 0
- Caprolactam degradation: 2, 0
- Phenylpropanoid biosynthesis: 2, 0
- Butirosin and neomycin biosynthesis: 2, 0
- Biosynthesis of vancomycin group antibiotics: 2, 0
- Naphthalene degradation: 2, 0
- adenosylcobalamin biosynthesis II (aerobic): 2, 0
- (aminomethyl)phosphonate degradation: 1, 0
- superoxide radicals degradation: 1, 0
- glucose and glucose-1-phosphate degradation: 1, 0
- Carbon fixation pathways in prokaryotes: 1, 0
- S-methyl-5-thio-alpha-D-ribose 1-phosphate degradation II: 1, 0
- glycerol degradation V: 1, 0
- Fatty acid elongation: 1, 0
- succinoglycan biosynthesis: 1, 0
- sedoheptulose bisphosphate bypass: 1, 0
- D-galacturonate degradation II: 1, 0
- Retinol metabolism: 1, 0
- C5-Branched dibasic acid metabolism: 1, 0
- L-lysine biosynthesis I: 1, 0
- Polyketide sugar unit biosynthesis: 1, 0
- Aminobenzoate degradation: 1, 0
- superpathway of pentose and pentitol degradation: 1, 0
- superpathway of seleno-compound metabolism: 1, 0
- 4-hydroxymandelate degradation: 1, 0
- enterobacterial common antigen biosynthesis: 1, 0
- lactose degradation II: 1, 0
- Tyrosine metabolism: 1, 0
- Styrene degradation: 1, 0
- Ethylbenzene degradation: 1, 0
- Xylene degradation: 1, 0
- Biosynthesis of ansamycins: 1, 0
- Metabolism of xenobiotics by cytochrome P450: 1, 0
- long-chain fatty acid activation: 1, 0
- N-Glycan biosynthesis: 1, 0
- S-adenosyl-L-methionine cycle I: 1, 0
- Glycosphingolipid biosynthesis - ganglio series: 1, 0
- UREA CYCLE: 1, 0
- Biosynthesis of unsaturated fatty acids: 1, 0
- Tropane, piperidine and pyridine alkaloid biosynthesis: 1, 0
- superpathway of fatty acid biosynthesis II (plant): 1, 0
- superpathway of phospholipid biosynthesis I (bacteria): 1, 0
- Flavone and flavonol biosynthesis: 1, 0
- Limonene and pinene degradation: 1, 0
- ATP biosynthesis: 1, 0
- L-leucine degradation I: 1, 0

Biomass reaction Biomass_Bacteria: 54.613 H2O + 59.98 ATP + 0.001787 NAD + 4.5e-05 NADH + 0.000335 NADPH + 0.000112 NADP + 0.000168 CoA + 0.01128 NH3 + 0.000223 FAD + 0.000223 Pyridoxal phosphate + 0.000223 S-Adenosyl-L-methionine + 0.000279 Acetyl-CoA + 0.2557 L-Glutamate + 0.000223 Heme + 0.003008 Mn2+ + 0.5953 Glycine + 0.003008 Zn2+ + 0.4991 L-Alanine + 0.2091 GTP + 0.3334 L-Lysine + 0.2342 L-Aspartate + 0.000223 GSH + 0.00376 Sulfate + 0.2874 L-Arginine + 0.1298 CTP + 0.2557 L-Glutamine + 0.2097 L-Serine + 0.000223 TPP + 0.003008 Cu2+ + 0.1493 L-Methionine + 0.1401 UTP + 0.004512 Ca2+ + 0.05523 L-Tryptophan + 0.18 L-Phenylalanine + 0.134 L-Tyrosine + 3.1e-05 Malonyl-CoA + 9.8e-05 Succinyl-CoA + 0.08899 L-Cysteine + 0.000223 Tetrahydrofolate + 0.004512 Cl- + 0.4378 L-Leucine + 0.02481 dATP + 0.03327 Putrescine + 0.0921 L-Histidine + 0.000223 5-10-Methylenetetrahydrofolate + 0.2148 L-Proline + 0.2342 L-Asparagine + 0.003008 Co2+ + 0.4119 L-Valine + 0.2465 L-Threonine + 0.000223 10-Formyltetrahydrofolate + 0.000223 Chorismate + 0.000223 Riboflavin + 0.02561 dGTP + 0.007519 Mg + 0.006744 Spermidine + 0.2823 L-Isoleucine + 0.000223 5-Methyltetrahydrofolate + 0.02561 dCTP + 0.02481 TTP + 0.000223 Siroheme + 5.5e-05 Bactoprenyl diphosphate + 0.006767 Fe2+ + 0.006767 fe3 + 0.001345 two linked disacharide tripeptide murein units (uncrosslinked, middle of chain) + 0.000605 two disacharide linked murein units, tripeptide crosslinked tetrapeptide (A2pm->D-ala) (middle of chain) + 0.005381 two linked disacharide tetrapeptide murein units (uncrosslinked, middle of chain) + 0.005448 two disacharide linked murein units, tetrapeptide corsslinked tetrapeptide (A2pm->D-ala) (middle of chain) + 0.000673 three disacharide linked murein units (tetrapeptide crosslinked tetrapeptide (A2pm->D-ala) & tetrapeptide corsslinked tetrapeptide (A2pm->D-ala)) (middle of chain) => 59.81 ADP + 58.8062 Phosphate + 0.7498 PPi + 59.81 H+ + Biomass